LPS lipid A biosynthesis in Kushneria indalinina DSM 14324

Class: Bacterial outer membrane biogenesis. Proteins placed by automatic annotation (unreviewed entries).

Member: UDP-N-acetylglucosamine diphosphorylase (EC 2.7.7.23); glucosamine-1-phosphate N-acetyltransferase (EC 2.3.1.157). Genes: glmU (C8D72_1927, A0A3D9DWE4)
  N-acetyl-alpha-D-glucosamine 1-phosphate + UTP + H(+) = UDP-N-acetyl-alpha-D-glucosamine + diphosphate [RHEA:13509]
  alpha-D-glucosamine 1-phosphate + acetyl-CoA = N-acetyl-alpha-D-glucosamine 1-phosphate + CoA + H(+) [RHEA:13725]
Member: UDP-3-O-(3-hydroxymyristoyl)glucosamine N-acyltransferase (EC 2.3.1.191). Genes: lpxD (C8D72_2452, A0A3D9DTW9)
  a UDP-3-O-[(3R)-3-hydroxyacyl]-alpha-D-glucosamine + a (3R)-hydroxyacyl-[ACP] = a UDP-2-N,3-O-bis[(3R)-3-hydroxyacyl]-alpha-D-glucosamine + holo-[ACP] + H(+) [RHEA:53836]
Member: lipid-A-disaccharide synthase (EC 2.4.1.182). Genes: lpxB (C8D72_2455, A0A3D9DTI8)
  a lipid X + a UDP-2-N,3-O-bis[(3R)-3-hydroxyacyl]-alpha-D-glucosamine = a lipid A disaccharide + UDP + H(+) [RHEA:67828]
